Clusters of the STRING functional association network
Organism: Streptosporangium amethystogenes
Each line gives the genes, then the name.

GCA_000721075_05730; GCA_000721075_05731; GCA_000721075_05732; GCA_000721075_05733; GCA_000721075_05747 -> Tetrapyrrole (Corrin/Porphyrin) Methylases, and precorrin-6Y C5,15-methyltransferase (decarboxylating) activity
GCA_000721075_02452; GCA_000721075_02453; GCA_000721075_05353; GCA_000721075_05379; GCA_000721075_05380 -> Cobalamin biosynthesis
GCA_000721075_07362; GCA_000721075_07363; GCA_000721075_07364; GCA_000721075_07365; GCA_000721075_07366 -> Mixed, incl. Fatty acid transmembrane transporter activity, and Cation efflux family
GCA_000721075_00429; GCA_000721075_00452; GCA_000721075_03307; GCA_000721075_04204; GCA_000721075_04205; GCA_000721075_04207; GCA_000721075_04266; GCA_000721075_04904; GCA_000721075_04905; GCA_000721075_04906; GCA_000721075_04908; GCA_000721075_04909; GCA_000721075_04919; GCA_000721075_04924; GCA_000721075_04925; GCA_000721075_04926; GCA_000721075_04927; GCA_000721075_07580 -> Heme biosynthetic process, and Cytochrome complex assembly
GCA_000721075_00429; GCA_000721075_00452; GCA_000721075_03307; GCA_000721075_04204; GCA_000721075_04205; GCA_000721075_04207; GCA_000721075_04266; GCA_000721075_04919; GCA_000721075_04924; GCA_000721075_04925; GCA_000721075_04926; GCA_000721075_04927; GCA_000721075_07580 -> Heme biosynthetic process
GCA_000721075_04919; GCA_000721075_04924; GCA_000721075_04925; GCA_000721075_04926; GCA_000721075_04927 -> Protoporphyrinogen IX metabolic process
GCA_000721075_03307; GCA_000721075_04204; GCA_000721075_04205; GCA_000721075_04207; GCA_000721075_04266 -> Heme biosynthetic process
GCA_000721075_04904; GCA_000721075_04905; GCA_000721075_04906; GCA_000721075_04908; GCA_000721075_04909 -> Cytochrome complex assembly, and Small Multidrug Resistance protein
GCA_000721075_03129; GCA_000721075_03130; GCA_000721075_03131; GCA_000721075_05740; GCA_000721075_05741 -> Probable cobalt transporter subunit (CbtB), and Probable cobalt transporter subunit (CbtA)
GCA_000721075_00088; GCA_000721075_00106; GCA_000721075_00168; GCA_000721075_00169; GCA_000721075_00171; GCA_000721075_00487; GCA_000721075_00488; GCA_000721075_00489; GCA_000721075_00490; GCA_000721075_00570; GCA_000721075_00613; GCA_000721075_01150; GCA_000721075_01229; GCA_000721075_01230; GCA_000721075_01247; GCA_000721075_02560; GCA_000721075_02561; GCA_000721075_02866; GCA_000721075_03386; GCA_000721075_04057; GCA_000721075_04058; GCA_000721075_04059; GCA_000721075_04060; GCA_000721075_04062; GCA_000721075_04063; GCA_000721075_04859; GCA_000721075_05232; GCA_000721075_05233; GCA_000721075_05234; GCA_000721075_05378; GCA_000721075_05381; GCA_000721075_06048; GCA_000721075_06223; GCA_000721075_06224; GCA_000721075_06225; GCA_000721075_06226; GCA_000721075_06370; GCA_000721075_07037; GCA_000721075_07285; GCA_000721075_07533; GCA_000721075_07534; GCA_000721075_07535; GCA_000721075_07561; GCA_000721075_07562; GCA_000721075_07563; GCA_000721075_07564; GCA_000721075_07829; GCA_000721075_08390; GCA_000721075_08391; GCA_000721075_08392 -> Mixed, incl. Methylglyoxal metabolic process, and Rhodanese Homology Domain
GCA_000721075_00088; GCA_000721075_00106; GCA_000721075_00487; GCA_000721075_00488; GCA_000721075_00489; GCA_000721075_00490; GCA_000721075_00570; GCA_000721075_00613; GCA_000721075_01150; GCA_000721075_01247; GCA_000721075_02560; GCA_000721075_02561; GCA_000721075_02866; GCA_000721075_03386; GCA_000721075_04057; GCA_000721075_04058; GCA_000721075_04059; GCA_000721075_04060; GCA_000721075_04062; GCA_000721075_04063; GCA_000721075_04859; GCA_000721075_05232; GCA_000721075_05233; GCA_000721075_05234; GCA_000721075_06048; GCA_000721075_06223; GCA_000721075_06224; GCA_000721075_06225; GCA_000721075_06226; GCA_000721075_06370; GCA_000721075_07037; GCA_000721075_07285; GCA_000721075_07533; GCA_000721075_07534; GCA_000721075_07535; GCA_000721075_07561; GCA_000721075_07562; GCA_000721075_07563; GCA_000721075_07564; GCA_000721075_08390; GCA_000721075_08391; GCA_000721075_08392 -> Mixed, incl. Methylglyoxal metabolic process, and Rhodanese Homology Domain
GCA_000721075_00088; GCA_000721075_00106; GCA_000721075_00487; GCA_000721075_00488; GCA_000721075_00489; GCA_000721075_00490; GCA_000721075_00570; GCA_000721075_00613; GCA_000721075_01150; GCA_000721075_01247; GCA_000721075_02866; GCA_000721075_03386; GCA_000721075_04057; GCA_000721075_04058; GCA_000721075_04059; GCA_000721075_04060; GCA_000721075_04062; GCA_000721075_04063; GCA_000721075_04859; GCA_000721075_05232; GCA_000721075_05233; GCA_000721075_05234; GCA_000721075_06048; GCA_000721075_06223; GCA_000721075_06224; GCA_000721075_06225; GCA_000721075_06226; GCA_000721075_06370; GCA_000721075_07037; GCA_000721075_07285; GCA_000721075_07561; GCA_000721075_07562; GCA_000721075_07563; GCA_000721075_07564; GCA_000721075_08390; GCA_000721075_08391; GCA_000721075_08392 -> Mixed, incl. Methylglyoxal metabolic process, and Rhodanese Homology Domain
GCA_000721075_00088; GCA_000721075_00106; GCA_000721075_00487; GCA_000721075_00488; GCA_000721075_00489; GCA_000721075_00490; GCA_000721075_00570; GCA_000721075_00613; GCA_000721075_01150; GCA_000721075_01247; GCA_000721075_02866; GCA_000721075_03386; GCA_000721075_04057; GCA_000721075_04058; GCA_000721075_04059; GCA_000721075_04060; GCA_000721075_04062; GCA_000721075_04063; GCA_000721075_04859; GCA_000721075_06048; GCA_000721075_06223; GCA_000721075_06224; GCA_000721075_06225; GCA_000721075_06226; GCA_000721075_06370; GCA_000721075_07037; GCA_000721075_07285; GCA_000721075_07561; GCA_000721075_07562; GCA_000721075_07563; GCA_000721075_07564 -> Mixed, incl. Rhodanese Homology Domain, and Blockage of phagosome acidification
GCA_000721075_00106; GCA_000721075_00570; GCA_000721075_00613; GCA_000721075_01150; GCA_000721075_01247; GCA_000721075_02866; GCA_000721075_03386; GCA_000721075_04057; GCA_000721075_04058; GCA_000721075_04059; GCA_000721075_04060; GCA_000721075_04062; GCA_000721075_04063; GCA_000721075_06048; GCA_000721075_06370; GCA_000721075_07037; GCA_000721075_07285; GCA_000721075_07561; GCA_000721075_07562; GCA_000721075_07563; GCA_000721075_07564 -> Mixed, incl. Rhodanese Homology Domain, and Blockage of phagosome acidification
GCA_000721075_00106; GCA_000721075_00570; GCA_000721075_00613; GCA_000721075_01150; GCA_000721075_01247; GCA_000721075_02866; GCA_000721075_03386; GCA_000721075_04059; GCA_000721075_06048; GCA_000721075_06370; GCA_000721075_07037; GCA_000721075_07285; GCA_000721075_07561; GCA_000721075_07562; GCA_000721075_07563; GCA_000721075_07564 -> Mixed, incl. Rhodanese Homology Domain, and Blockage of phagosome acidification
GCA_000721075_00106; GCA_000721075_00613; GCA_000721075_01150; GCA_000721075_01247; GCA_000721075_02866; GCA_000721075_03386; GCA_000721075_04059; GCA_000721075_06048; GCA_000721075_06370; GCA_000721075_07037; GCA_000721075_07285 -> Rhodanese Homology Domain, and Blockage of phagosome acidification
GCA_000721075_00106; GCA_000721075_01150; GCA_000721075_03386; GCA_000721075_04059; GCA_000721075_06370 -> tRNA pseudouridine synthesis, and Rhodanese Homology Domain
GCA_000721075_04057; GCA_000721075_04058; GCA_000721075_04060; GCA_000721075_04062; GCA_000721075_04063 -> Mixed, incl. Metal-sensitive transcriptional repressor, and Pyridoxamine 5-phosphate oxidase
GCA_000721075_00487; GCA_000721075_00488; GCA_000721075_00489; GCA_000721075_00490; GCA_000721075_04859 -> Mixed, incl. Polyprenyltransferase activity, and Recombinase
GCA_000721075_00831; GCA_000721075_02835; GCA_000721075_03323; GCA_000721075_05030; GCA_000721075_06184; GCA_000721075_07371 -> Mixed, incl. Steroid dehydrogenase activity, acting on the CH-OH group of donors, NAD or NADP as acceptor, and GMC oxidoreductase
GCA_000721075_02560; GCA_000721075_02561; GCA_000721075_07533; GCA_000721075_07534; GCA_000721075_07535 -> Mixed, incl. Regulation of phosphorylation, and Transcription cis-regulatory region binding
GCA_000721075_01229; GCA_000721075_01230; GCA_000721075_05378; GCA_000721075_05381; GCA_000721075_07829 -> Mixed, incl. Short C-terminal domain, and Terpene catabolic process
GCA_000721075_00528; GCA_000721075_01313; GCA_000721075_01485; GCA_000721075_01486; GCA_000721075_01754; GCA_000721075_01778; GCA_000721075_02015; GCA_000721075_02030; GCA_000721075_02057; GCA_000721075_02058; GCA_000721075_02115; GCA_000721075_02116; GCA_000721075_02117; GCA_000721075_02400; GCA_000721075_02401; GCA_000721075_02814; GCA_000721075_02904; GCA_000721075_03432; GCA_000721075_03486; GCA_000721075_04216; GCA_000721075_04234; GCA_000721075_04235; GCA_000721075_04238; GCA_000721075_04239; GCA_000721075_04240; GCA_000721075_04303; GCA_000721075_04304; GCA_000721075_04393; GCA_000721075_04717; GCA_000721075_05170; GCA_000721075_05171; GCA_000721075_05199; GCA_000721075_05235; GCA_000721075_05277; GCA_000721075_05278; GCA_000721075_05626; GCA_000721075_05627; GCA_000721075_05628; GCA_000721075_05629; GCA_000721075_05643; GCA_000721075_07280; GCA_000721075_07543; GCA_000721075_07933; GCA_000721075_07936; GCA_000721075_08037 -> Mixed, incl. Helix_turn _helix lactose operon repressor, and Bacterial regulatory proteins, lacI family
GCA_000721075_00528; GCA_000721075_01313; GCA_000721075_01485; GCA_000721075_01486; GCA_000721075_01754; GCA_000721075_01778; GCA_000721075_02015; GCA_000721075_02030; GCA_000721075_02057; GCA_000721075_02058; GCA_000721075_02400; GCA_000721075_02401; GCA_000721075_02814; GCA_000721075_02904; GCA_000721075_03432; GCA_000721075_03486; GCA_000721075_04216; GCA_000721075_04303; GCA_000721075_04304; GCA_000721075_04393; GCA_000721075_04717; GCA_000721075_05170; GCA_000721075_05171; GCA_000721075_05199; GCA_000721075_05235; GCA_000721075_05277; GCA_000721075_05278; GCA_000721075_05626; GCA_000721075_05627; GCA_000721075_05628; GCA_000721075_05629; GCA_000721075_05643; GCA_000721075_07280; GCA_000721075_07543; GCA_000721075_07933; GCA_000721075_07936; GCA_000721075_08037 -> Helix_turn _helix lactose operon repressor, and Bacterial regulatory proteins, lacI family
GCA_000721075_00528; GCA_000721075_01313; GCA_000721075_01485; GCA_000721075_01486; GCA_000721075_01754; GCA_000721075_01778; GCA_000721075_02015; GCA_000721075_02030; GCA_000721075_02057; GCA_000721075_02058; GCA_000721075_02400; GCA_000721075_02401; GCA_000721075_02814; GCA_000721075_02904; GCA_000721075_03432; GCA_000721075_03486; GCA_000721075_04216; GCA_000721075_04303; GCA_000721075_04304; GCA_000721075_04393; GCA_000721075_04717; GCA_000721075_05170; GCA_000721075_05171; GCA_000721075_05199; GCA_000721075_05277; GCA_000721075_05278; GCA_000721075_05643; GCA_000721075_07280; GCA_000721075_07543; GCA_000721075_07933; GCA_000721075_07936; GCA_000721075_08037 -> Helix_turn _helix lactose operon repressor, and Bacterial regulatory proteins, lacI family
GCA_000721075_00528; GCA_000721075_01313; GCA_000721075_01754; GCA_000721075_01778; GCA_000721075_02015; GCA_000721075_02030; GCA_000721075_02057; GCA_000721075_02058; GCA_000721075_02814; GCA_000721075_02904; GCA_000721075_03432; GCA_000721075_03486; GCA_000721075_04216; GCA_000721075_04303; GCA_000721075_04304; GCA_000721075_04393; GCA_000721075_04717; GCA_000721075_05199; GCA_000721075_05277; GCA_000721075_05278; GCA_000721075_05643; GCA_000721075_07280; GCA_000721075_07543; GCA_000721075_07933; GCA_000721075_07936; GCA_000721075_08037 -> Helix_turn _helix lactose operon repressor, and Bacterial regulatory proteins, lacI family
GCA_000721075_00528; GCA_000721075_01313; GCA_000721075_01754; GCA_000721075_01778; GCA_000721075_02015; GCA_000721075_02030; GCA_000721075_02057; GCA_000721075_02058; GCA_000721075_02814; GCA_000721075_02904; GCA_000721075_03432; GCA_000721075_03486; GCA_000721075_04216; GCA_000721075_04393; GCA_000721075_04717; GCA_000721075_05199; GCA_000721075_05643; GCA_000721075_07280; GCA_000721075_07933; GCA_000721075_07936; GCA_000721075_08037 -> Helix_turn _helix lactose operon repressor
GCA_000721075_01313; GCA_000721075_01754; GCA_000721075_01778; GCA_000721075_02015; GCA_000721075_02814; GCA_000721075_03432; GCA_000721075_03486; GCA_000721075_04216; GCA_000721075_04717; GCA_000721075_05199; GCA_000721075_05643; GCA_000721075_07280; GCA_000721075_07933; GCA_000721075_07936; GCA_000721075_08037 -> Helix_turn _helix lactose operon repressor
GCA_000721075_01313; GCA_000721075_01754; GCA_000721075_01778; GCA_000721075_02814; GCA_000721075_03486; GCA_000721075_05643; GCA_000721075_07280; GCA_000721075_07933; GCA_000721075_07936; GCA_000721075_08037 -> Helix_turn _helix lactose operon repressor
GCA_000721075_01754; GCA_000721075_01778; GCA_000721075_02814; GCA_000721075_07280; GCA_000721075_08037 -> Helix_turn _helix lactose operon repressor
GCA_000721075_05235; GCA_000721075_05626; GCA_000721075_05627; GCA_000721075_05628; GCA_000721075_05629 -> Mixed, incl. Extracellular matrix structural constituent, and Helix_turn _helix lactose operon repressor
GCA_000721075_04234; GCA_000721075_04235; GCA_000721075_04238; GCA_000721075_04239; GCA_000721075_04240 -> Mixed, incl. Polyketide cyclase / dehydrase and lipid transport, and Clp amino terminal domain, pathogenicity island component
